One subsystem of AGORA2 Lactobacillus oris PB013 T2 3, a genome-scale metabolic model of Lactobacillus oris PB013 T2 3, version 2.01: 3 reactions and 5 genes.
Reactions are grouped by the subsystem they have in other AGORA2 strains.

1. geranial:NAD+ oxidoreductase
   H2O + NAD+ + trans-Citral <=> Geranic acid + 2 H+ + NADH  (cytoplasm)
   Genes: WP_003714295.1 or HMPREF9265_RS08965

2. 3-hydroxy-5-methylhex-4-enoyl-CoA:NAD+ oxidoreductase
   3-Hydroxy-5-methylhex-4-enoyl-CoA + NAD+ <=> 5-Methyl-3-oxo-4-hexenoyl-CoA + H+ + NADH  (cytoplasm)
   Genes: HMPREF9265_RS01120

3. 3-hydroxy-3-(4-methylpent-3-en-1-yl)glutaryl-CoA acetate-lyase
   3-Hydroxy-3-(4-methylpent-3-en-1-yl)glutaryl-CoA <=> 7-Methyl-3-oxo-6-octenoyl-CoA + Acetate  (cytoplasm)
   Genes: HMPREF9265_RS07140 or WP_003713661.1

Subsystem: Geraniol degradation